Regulon: SapurV1A.0272s0170 targets
Species: Salix purpurea
Database: PlantRegMap
Method: promoter scan with the factor's binding motif, no further support

Genes with the motif in their promoter (285):
SapurV1A.0003s0470, SapurV1A.0005s0570, SapurV1A.0006s0300, SapurV1A.0006s0420, SapurV1A.0006s1140, SapurV1A.0006s1390, SapurV1A.0009s0120, SapurV1A.0009s0380, SapurV1A.0009s0720, SapurV1A.0011s0220, SapurV1A.0012s0430, SapurV1A.0014s1250, SapurV1A.0015s0370, SapurV1A.0015s0830, SapurV1A.0017s0870, SapurV1A.0020s0410, SapurV1A.0022s0530, SapurV1A.0023s0640, SapurV1A.0024s0070, SapurV1A.0026s0310, SapurV1A.0032s0390, SapurV1A.0034s0240, SapurV1A.0038s0170, SapurV1A.0038s0420, SapurV1A.0038s0430,
SapurV1A.0038s0440, SapurV1A.0038s0580, SapurV1A.0039s0650, SapurV1A.0040s0220, SapurV1A.0041s0320, SapurV1A.0042s0320, SapurV1A.0042s0330, SapurV1A.0044s0430, SapurV1A.0045s0140, SapurV1A.0048s0360, SapurV1A.0052s0480, SapurV1A.0054s0440, SapurV1A.0054s0510, SapurV1A.0054s0580, SapurV1A.0056s0290, SapurV1A.0056s0680, SapurV1A.0056s0800, SapurV1A.0057s0330, SapurV1A.0059s0330, SapurV1A.0060s0620, SapurV1A.0061s0570, SapurV1A.0068s0150, SapurV1A.0070s0560, SapurV1A.0071s0030, SapurV1A.0071s0290,
SapurV1A.0072s0260, SapurV1A.0077s0410, SapurV1A.0085s0180, SapurV1A.0088s0220, SapurV1A.0090s0780, SapurV1A.0095s0300, SapurV1A.0097s0180, SapurV1A.0107s0450, SapurV1A.0108s0240, SapurV1A.0110s0060, SapurV1A.0110s0440, SapurV1A.0114s0120, SapurV1A.0117s0060, SapurV1A.0118s0200, SapurV1A.0120s0120, SapurV1A.0120s0190, SapurV1A.0122s0080, SapurV1A.0128s0300, SapurV1A.0133s0040, SapurV1A.0136s0390, SapurV1A.0139s0410, SapurV1A.0140s0210, SapurV1A.0149s0190, SapurV1A.0153s0470, SapurV1A.0153s0620,
SapurV1A.0154s0050, SapurV1A.0161s0260, SapurV1A.0164s0120, SapurV1A.0167s0330, SapurV1A.0167s0340, SapurV1A.0168s0310, SapurV1A.0168s0370, SapurV1A.0171s0490, SapurV1A.0176s0290, SapurV1A.0182s0180, SapurV1A.0182s0250, SapurV1A.0187s0120, SapurV1A.0188s0130, SapurV1A.0204s0030, SapurV1A.0207s0220, SapurV1A.0215s0190, SapurV1A.0216s0120, SapurV1A.0223s0240, SapurV1A.0236s0380, SapurV1A.0239s0060, SapurV1A.0240s0030, SapurV1A.0252s0130, SapurV1A.0253s0280, SapurV1A.0253s0290, SapurV1A.0258s0250,
SapurV1A.0263s0300, SapurV1A.0267s0300, SapurV1A.0269s0030, SapurV1A.0271s0330, SapurV1A.0282s0080, SapurV1A.0283s0350, SapurV1A.0288s0100, SapurV1A.0298s0030, SapurV1A.0299s0020, SapurV1A.0299s0100, SapurV1A.0299s0110, SapurV1A.0302s0220, SapurV1A.0304s0230, SapurV1A.0306s0100, SapurV1A.0322s0160, SapurV1A.0324s0050, SapurV1A.0326s0320, SapurV1A.0327s0060, SapurV1A.0332s0130, SapurV1A.0334s0010, SapurV1A.0339s0190, SapurV1A.0351s0180, SapurV1A.0352s0020, SapurV1A.0359s0280, SapurV1A.0362s0120,
SapurV1A.0382s0030, SapurV1A.0385s0020, SapurV1A.0387s0010, SapurV1A.0391s0010, SapurV1A.0392s0090, SapurV1A.0392s0130, SapurV1A.0392s0180, SapurV1A.0393s0130, SapurV1A.0394s0060, SapurV1A.0395s0010, SapurV1A.0401s0090, SapurV1A.0405s0080, SapurV1A.0407s0190, SapurV1A.0415s0010, SapurV1A.0419s0160, SapurV1A.0421s0130, SapurV1A.0424s0050, SapurV1A.0425s0140, SapurV1A.0425s0240, SapurV1A.0427s0040, SapurV1A.0434s0040, SapurV1A.0447s0200, SapurV1A.0457s0110, SapurV1A.0462s0080, SapurV1A.0468s0060,
SapurV1A.0468s0280, SapurV1A.0474s0140, SapurV1A.0474s0250, SapurV1A.0480s0150, SapurV1A.0483s0120, SapurV1A.0484s0100, SapurV1A.0497s0060, SapurV1A.0499s0230, SapurV1A.0501s0120, SapurV1A.0501s0130, SapurV1A.0504s0070, SapurV1A.0508s0240, SapurV1A.0517s0110, SapurV1A.0519s0080, SapurV1A.0532s0170, SapurV1A.0537s0040, SapurV1A.0548s0070, SapurV1A.0580s0060, SapurV1A.0584s0040, SapurV1A.0589s0070, SapurV1A.0594s0010, SapurV1A.0595s0100, SapurV1A.0597s0030, SapurV1A.0605s0010, SapurV1A.0607s0070,
SapurV1A.0607s0190, SapurV1A.0610s0030, SapurV1A.0611s0030, SapurV1A.0614s0180, SapurV1A.0619s0030, SapurV1A.0620s0090, SapurV1A.0634s0070, SapurV1A.0664s0140, SapurV1A.0668s0230, SapurV1A.0686s0020, SapurV1A.0695s0010, SapurV1A.0699s0170, SapurV1A.0710s0020, SapurV1A.0730s0080, SapurV1A.0734s0030, SapurV1A.0766s0180, SapurV1A.0768s0110, SapurV1A.0771s0050, SapurV1A.0773s0040, SapurV1A.0775s0120, SapurV1A.0797s0140, SapurV1A.0802s0110, SapurV1A.0826s0100, SapurV1A.0829s0060, SapurV1A.0842s0140,
SapurV1A.0842s0170, SapurV1A.0858s0010, SapurV1A.0878s0150, SapurV1A.0886s0020, SapurV1A.0932s0060, SapurV1A.0933s0120, SapurV1A.0957s0100, SapurV1A.0958s0120, SapurV1A.0964s0040, SapurV1A.1000s0120, SapurV1A.1033s0030, SapurV1A.1045s0010, SapurV1A.1050s0030, SapurV1A.1056s0050, SapurV1A.1061s0030, SapurV1A.1066s0050, SapurV1A.1067s0020, SapurV1A.1088s0090, SapurV1A.1088s0100, SapurV1A.1094s0040, SapurV1A.1115s0010, SapurV1A.1120s0010, SapurV1A.1122s0090, SapurV1A.1151s0060, SapurV1A.1152s0100,
SapurV1A.1173s0100, SapurV1A.1188s0110, SapurV1A.1212s0010, SapurV1A.1221s0120, SapurV1A.1229s0090, SapurV1A.1252s0020, SapurV1A.1291s0040, SapurV1A.1377s0060, SapurV1A.1396s0050, SapurV1A.1403s0060, SapurV1A.1405s0020, SapurV1A.1445s0090, SapurV1A.1455s0060, SapurV1A.1462s0030, SapurV1A.1493s0050, SapurV1A.1497s0020, SapurV1A.1530s0020, SapurV1A.1540s0040, SapurV1A.1615s0020, SapurV1A.1628s0010, SapurV1A.1637s0030, SapurV1A.1659s0010, SapurV1A.1771s0030, SapurV1A.1842s0010, SapurV1A.1842s0020,
SapurV1A.1842s0050, SapurV1A.1880s0070, SapurV1A.1909s0010, SapurV1A.1932s0010, SapurV1A.1964s0020, SapurV1A.1990s0020, SapurV1A.2094s0040, SapurV1A.2176s0030, SapurV1A.2233s0010, SapurV1A.2468s0010, SapurV1A.2569s0030, SapurV1A.2782s0010, SapurV1A.2820s0010, SapurV1A.2871s0010, SapurV1A.2909s0010, SapurV1A.2941s0020, SapurV1A.3099s0030, SapurV1A.3390s0010, SapurV1A.3478s0010, SapurV1A.3565s0010, SapurV1A.3619s0010, SapurV1A.3704s0020, SapurV1A.3740s0030, SapurV1A.3758s0010, SapurV1A.3758s0020,
SapurV1A.3951s0010, SapurV1A.4004s0010, SapurV1A.4039s0010, SapurV1A.4128s0010, SapurV1A.4377s0020, SapurV1A.4808s0010, SapurV1A.4809s0020, SapurV1A.5529s0010, SapurV1A.6230s0020, SapurV1A.7151s0010
